Methylglyoxal degradation in Paracoccus aestuariivivens

Class: Secondary metabolite metabolism. Proteins placed by automatic annotation (unreviewed entries).

Sub-pathway: (R)-lactate from methylglyoxal
Step 2 of 2: hydroxyacylglutathione hydrolase (EC 3.1.2.6). Genes: gloB (GL286_12560, A0A6L6J8Z7)
  an S-(2-hydroxyacyl)glutathione + H2O = a 2-hydroxy carboxylate + glutathione + H(+) [RHEA:21864]
